Organism: Natrarchaeobaculum aegyptiacum. Proteins placed by automatic annotation (unreviewed entries).

Sub-pathway: protein N(6)-(lipoyl)lysine from octanoyl-[acyl-carrier-protein]
Step 2 of 2: lipoyl synthase (EC 2.8.1.8). Genes: lipA (B1756_09230, A0A2Z2HX32)
  [[Fe-S] cluster scaffold protein carrying a second [4Fe-4S](2+) cluster] + N(6)-octanoyl-L-lysyl-[protein] + 2 oxidized [2Fe-2S]-[ferredoxin] + 2 S-adenosyl-L-methionine + 4 H(+) = [[Fe-S] cluster scaffold protein] + N(6)-[(R)-dihydrolipoyl]-L-lysyl-[protein] + 4 Fe(3+) + 2 hydrogen sulfide + 2 5'-deoxyadenosine + 2 L-methionine + 2 reduced [2Fe-2S]-[ferredoxin] [RHEA:16585]

Pathway: protein lipoylation via endogenous pathway (protein modification) in Natrarchaeobaculum aegyptiacum.
